MapMan bin: Cell cycle organisation > organellar DNA replication > single-stranded DNA (ssDNA) maintenance > ssDNA-binding protein (OSB)
Species: Asparagus officinalis
Database: MapMan bin assignment (PLAZA 5.0)
Identifier: 13.5.5.2
Parent bin: Cell cycle organisation > organellar DNA replication > single-stranded DNA (ssDNA) maintenance

Genes assigned to this bin (5):
evm.TU.AsparagusV1_07.2946.V1.1, evm.TU.AsparagusV1_04.1373.V1.1, evm.TU.AsparagusV1_03.581.V1.1, evm.TU.AsparagusV1_05.2485.V1.1, evm.TU.AsparagusV1_Unassigned.33.V1.1
